MapMan bin: Cell cycle organisation > mitosis and meiosis > chromosome segregation > kinetochore proteins > NDC80 outer kinetochore complex > component NUF2
Species: Zea mays
Database: MapMan bin assignment (PLAZA 5.0)
Identifier: 13.3.2.3.2.2
Parent bin: Cell cycle organisation > mitosis and meiosis > chromosome segregation > kinetochore proteins > NDC80 outer kinetochore complex

Genes assigned to this bin (1):
- LOC100283696 (nuf2 family protein)
